Organism: Bordetella pertussis 18323. Proteins placed by automatic annotation (unreviewed entries).

Sub-pathway: 5-phospho-alpha-D-ribose 1-diphosphate from D-ribose 5-phosphate (route I)
Step 1 of 1: ribose-phosphate diphosphokinase (EC 2.7.6.1). Genes: prsA (BN118_2790, A0A0T7CRN9)
  D-ribose 5-phosphate + ATP = 5-phospho-alpha-D-ribose 1-diphosphate + AMP + H(+) [RHEA:15609]

Pathway: 5-phospho-alpha-D-ribose 1-diphosphate biosynthesis (metabolic intermediate biosynthesis) in Bordetella pertussis 18323.
